Glycine biosynthesis in Allotamlana fucoidanivorans

Class: Amino-acid biosynthesis. Proteins placed by automatic annotation (unreviewed entries).

Sub-pathway: glycine from L-serine
Step 1 of 1: glycine hydroxymethyltransferase (EC 2.1.2.1). Genes: glyA (FGF67_13395, A0A5C4SGZ6)
  (6R)-5,10-methylene-5,6,7,8-tetrahydrofolate + glycine + H2O = (6S)-5,6,7,8-tetrahydrofolate + L-serine [RHEA:15481]
